7-cyano-7-deazaguanine biosynthesis in Lentzea tibetensis

Class: Purine metabolism. Proteins placed by automatic annotation (unreviewed entries).

Member: 6-carboxytetrahydropterin synthase (EC 4.1.2.50). Genes: FKR81_24520 (A0A563EPU4), FKR81_08675 (A0A563EY42)
  7,8-dihydroneopterin 3'-triphosphate + H2O = 6-carboxy-5,6,7,8-tetrahydropterin + triphosphate + acetaldehyde + 2 H(+) [RHEA:27966]
